Xylan degradation in Aureobasidium namibiae CBS 147.97

Class: Glycan degradation. Proteins placed by automatic annotation (unreviewed entries).

Other members. Genes: M436DRAFT_33653 (A0A074W9S9), M436DRAFT_67330 (A0A074WCG6), M436DRAFT_50521 (A0A074WF16), M436DRAFT_41423 (A0A074WQ49), M436DRAFT_86527 (A0A074X0W6), M436DRAFT_79094 (A0A074X191), M436DRAFT_46272 (A0A074XFA7)
